A KEGG organism pathway
Organism: Paenibacillus yonginensis (Prokaryotes > Bacteria > Bacilli > Paenibacillus)
Derived from the reference map by orthology, which does not show that the pathway is active here.

## Reactions
* L-Aspartate => L-Asparagine. ATP + L-Aspartate + Ammonia <=> AMP + Diphosphate + L-Asparagine (R00483, EC 6.3.1.1). Catalysed by aspartate--ammonia ligase: AWM70_07620.
* L-Asparagine => L-Aspartate. L-Asparagine + H2O <=> L-Aspartate + Ammonia (R00485, EC 3.5.1.1). Catalysed by L-asparaginase: AWM70_09645, AWM70_20250.
* 3-Cyano-L-alanine => gamma-Glutamyl-beta-cyanoalanine. 3-Cyano-L-alanine + L-Glutamate <=> gamma-Glutamyl-beta-cyanoalanine + H2O (R03970, EC 2.3.2.2). Catalysed by gamma-glutamyltranspeptidase / glutathione hydrolase: AWM70_07075.
* 3-Aminopropiononitrile => gamma-Glutamyl-beta-aminopropiononitrile. 3-Aminopropiononitrile + L-Glutamate <=> gamma-Glutamyl-beta-aminopropiononitrile + H2O (R03971, EC 2.3.2.2). Catalysed by gamma-glutamyltranspeptidase / glutathione hydrolase: AWM70_07075.
* Dhurrin => (S)-4-Hydroxymandelonitrile. Dhurrin + H2O <=> (S)-4-Hydroxymandelonitrile + beta-D-Glucose (R10035, EC 3.2.1.21). Catalysed by beta-glucosidase: AWM70_08085, AWM70_09110, AWM70_12850, AWM70_13245, AWM70_17950, AWM70_19770, AWM70_20810; beta-glucosidase: AWM70_01175.
* Glycine <=> L-Serine. 5,10-Methylenetetrahydrofolate + Glycine + H2O <=> Tetrahydrofolate + L-Serine (R00945, EC 2.1.2.1). Catalysed by glycine hydroxymethyltransferase: AWM70_17470.
* Prunasin => Mandelonitrile. Prunasin + H2O <=> Mandelonitrile + D-Glucose (R02558, EC 3.2.1.21). Catalysed by beta-glucosidase: AWM70_08085, AWM70_09110, AWM70_12850, AWM70_13245, AWM70_17950, AWM70_19770, AWM70_20810; beta-glucosidase: AWM70_01175.
* Amygdalin => Prunasin. Prunasin + D-Glucose <=> Amygdalin + H2O (R02985, EC 3.2.1.21). Catalysed by beta-glucosidase: AWM70_08085, AWM70_09110, AWM70_12850, AWM70_13245, AWM70_17950, AWM70_19770, AWM70_20810; beta-glucosidase: AWM70_01175.
* Lotaustralin => (2R)-2-Hydroxy-2-methylbutanenitrile. Lotaustralin + H2O <=> (2R)-2-Hydroxy-2-methylbutanenitrile + beta-D-Glucose (R10039, EC 3.2.1.21). Catalysed by beta-glucosidase: AWM70_08085, AWM70_09110, AWM70_12850, AWM70_13245, AWM70_17950, AWM70_19770, AWM70_20810; beta-glucosidase: AWM70_01175.
* Linamarin => Acetone cyanohydrin. Linamarin + H2O <=> Acetone cyanohydrin + beta-D-Glucose (R10040, EC 3.2.1.21). Catalysed by beta-glucosidase: AWM70_08085, AWM70_09110, AWM70_12850, AWM70_13245, AWM70_17950, AWM70_19770, AWM70_20810; beta-glucosidase: AWM70_01175.

Name of this pathway: Cyanoamino acid metabolism - Paenibacillus yonginensis
KEGG pathway pyg00460
Class: Metabolism > Metabolism of other amino acids
